Pathway: Oxidative phosphorylation - Trichothermofontia sichuanensis
KEGG pathway tsz00190
Organism: Trichothermofontia sichuanensis (Prokaryotes > Bacteria > Cyanobacteriota > Trichothermofontia)
The steps and any description are KEGG's general ones. This genome's genes are matched to them by orthology.
Class: Metabolism > Energy metabolism

## Reactions
* Succinate + Quinone => Fumarate + Hydroquinone. Quinone + Succinate <=> Hydroquinone + Fumarate (R02164, EC 1.3.5.1). Catalysed by succinate dehydrogenase flavoprotein subunit: OOK60_00430; succinate dehydrogenase iron-sulfur subunit: OOK60_06305; succinate dehydrogenase cytochrome b subunit: OOK60_00855.
* Ubiquinone + NADH + H+ => Ubiquinol + NAD+. Ubiquinone + NADH + H+ + 4 H+ <=> Ubiquinol + NAD+ + 4 H+ (R11945, EC 7.1.1.2). Catalysed by NAD(P)H-quinone oxidoreductase subunit 1: nuoH (OOK60_03515); NAD(P)H-quinone oxidoreductase subunit 2: OOK60_10360; NAD(P)H-quinone oxidoreductase subunit 3: ndhC (OOK60_14190); NAD(P)H-quinone oxidoreductase subunit 4: OOK60_01875, OOK60_02835, ndhD1 (OOK60_08500), OOK60_18505; NAD(P)H-quinone oxidoreductase subunit 4L: nuoK (OOK60_03530); NAD(P)H-quinone oxidoreductase subunit 5: OOK60_02830, OOK60_08495, OOK60_18510; NAD(P)H-quinone oxidoreductase subunit 6: OOK60_03525; NAD(P)H-quinone oxidoreductase subunit H: OOK60_07855; NAD(P)H-quinone oxidoreductase subunit I: ndhI (OOK60_03520); NAD(P)H-quinone oxidoreductase subunit J: OOK60_14180; NAD(P)H-quinone oxidoreductase subunit K: OOK60_14185; NAD(P)H-quinone oxidoreductase subunit L: OOK60_17280; NAD(P)H-quinone oxidoreductase subunit M: OOK60_00925; NAD(P)H-quinone oxidoreductase subunit N: OOK60_18745; bidirectional [NiFe] hydrogenase diaphorase subunit: hoxE (OOK60_06715); bidirectional [NiFe] hydrogenase diaphorase subunit: OOK60_06710; bidirectional [NiFe] hydrogenase diaphorase subunit: hoxU (OOK60_06705).

## Other genes on the map
* OOK60_17370: heme o synthase [K02257; EC 2.5.1.141]
* OOK60_17350: heme-copper oxidase subunit III [K02276; EC 7.1.1.9]
* ctaD (OOK60_17355): cytochrome c oxidase subunit I [K02274; EC 7.1.1.9]
* OOK60_17360: cytochrome c oxidase subunit II [K02275; EC 7.1.1.9]
* OOK60_17365: heme A synthase [K02259; EC 1.17.99.9]
* OOK60_02260: cytochrome ubiquinol oxidase subunit I [K00425; EC 7.1.1.7]
* cydB (OOK60_02265): cytochrome d ubiquinol oxidase subunit II [K00426; EC 7.1.1.7]
* atpA (OOK60_04630): F0F1 ATP synthase subunit alpha [K02111; EC 7.1.2.2, 7.2.2.1]
* atpD (OOK60_18905): F0F1 ATP synthase subunit beta [K02112; EC 7.1.2.2, 7.2.2.1]
* OOK60_04635: F0F1 ATP synthase subunit gamma [K02115]
* atpH (OOK60_04625): ATP synthase F1 subunit delta [K02113]
* atpC (OOK60_18900): ATP synthase F1 subunit epsilon [K02114]
* atpB (OOK60_04605): F0F1 ATP synthase subunit A [K02108]
* OOK60_04615: F0F1 ATP synthase subunit B' [K02109]
* OOK60_04620: F0F1 ATP synthase subunit B [K02109]
* atpE (OOK60_04610): ATP synthase F0 subunit C [K02110]
* OOK60_06200: inorganic diphosphatase [K01507; EC 3.6.1.1]
* ppk1 (OOK60_00945): polyphosphate kinase 1 [K00937; EC 2.7.4.1]
* ppk1 (OOK60_09490): polyphosphate kinase 1 [K00937; EC 2.7.4.1]

## Modules complete in this genome
* NAD(P)H:quinone oxidoreductase, chloroplasts and cyanobacteria (M00145)
* Cytochrome c oxidase, prokaryotes (M00155)
* F-type ATPase, prokaryotes and chloroplasts (M00157)
